L-methionine biosynthesis via de novo pathway in Microbacterium protaetiae

Class: Amino-acid biosynthesis. Proteins placed by automatic annotation (unreviewed entries).

Sub-pathway: L-homoserine from L-aspartate
Step 1 of 3: aspartate kinase (EC 2.7.2.4). Genes: ET475_01495 (A0A4P6EBV2)
  L-aspartate + ATP = 4-phospho-L-aspartate + ADP [RHEA:23776]
Step 2 of 3: aspartate-semialdehyde dehydrogenase (EC 1.2.1.11). Genes: asd (ET475_01490, A0A4P6E9G4)
  L-aspartate 4-semialdehyde + phosphate + NADP(+) = 4-phospho-L-aspartate + NADPH + H(+) [RHEA:24284]
Step 3 of 3: homoserine dehydrogenase (EC 1.1.1.3). Genes: ET475_12470 (A0A4P6EFU0)
  L-homoserine + NAD(+) = L-aspartate 4-semialdehyde + NADH + H(+) [RHEA:15757]
  L-homoserine + NADP(+) = L-aspartate 4-semialdehyde + NADPH + H(+) [RHEA:15761]

Sub-pathway: O-acetyl-L-homoserine from L-homoserine
Step 1 of 1: homoserine O-acetyltransferase (EC 2.3.1.31). Genes: metXA (ET475_12320, A0A4P6EHK3)
  L-homoserine + acetyl-CoA = O-acetyl-L-homoserine + CoA [RHEA:13701]

Not placed at a step:
Other members. Genes: metE (ET475_13010, A0A4P6EKW9)
